Pathway: Valine, leucine and isoleucine biosynthesis - Novilysobacter luteus
KEGG pathway llz00290
Organism: Novilysobacter luteus (Prokaryotes > Bacteria > other Gammaproteobacteria > Novilysobacter)
The steps and any description are KEGG's general ones. This genome's genes are matched to them by orthology.
Class: Metabolism > Amino acid metabolism

[Reactions]
- 3-Methyl-2-oxobutanoic acid => L-Valine. L-Valine + 2-Oxoglutarate <=> 3-Methyl-2-oxobutanoic acid + L-Glutamate (R01214, EC 2.6.1.42). Catalysed by branched-chain amino acid aminotransferase: ilvE (LYB30171_00716).
- (S)-3-Methyl-2-oxopentanoic acid => L-Isoleucine. L-Isoleucine + 2-Oxoglutarate <=> (S)-3-Methyl-2-oxopentanoic acid + L-Glutamate (R02199, EC 2.6.1.42). Catalysed by branched-chain amino acid aminotransferase: ilvE.
- L-Threonine => 2-Oxobutanoate. L-Threonine <=> 2-Oxobutanoate + Ammonia (R00996, EC 4.3.1.19). Catalysed by threonine dehydratase: thadh (LYB30171_00101).
- 3-Methyl-2-oxobutanoic acid <=> L-Valine. L-Valine + Pyruvate <=> 3-Methyl-2-oxobutanoic acid + L-Alanine (R01215, EC 2.6.1.66). Catalysed by alanine-synthesizing transaminase: alaA (LYB30171_00350).
- 3-Methyl-2-oxobutanoic acid => L-Valine. L-Valine + H2O + NAD+ <=> 3-Methyl-2-oxobutanoic acid + Ammonia + NADH + H+ (R01434, EC 1.4.1.9). Catalysed by leucine dehydrogenase: ldh (LYB30171_01093).
- (S)-3-Methyl-2-oxopentanoic acid => L-Isoleucine. L-Isoleucine + NAD+ + H2O <=> (S)-3-Methyl-2-oxopentanoic acid + Ammonia + NADH + H+ (R02196, EC 1.4.1.9). Catalysed by leucine dehydrogenase: ldh.
- L-Leucine <=> 4-Methyl-2-oxopentanoate. L-Leucine + H2O + NAD+ <=> 4-Methyl-2-oxopentanoate + Ammonia + NADH + H+ (R01088, EC 1.4.1.9). Catalysed by leucine dehydrogenase: ldh.
- L-Leucine <=> 4-Methyl-2-oxopentanoate. L-Leucine + 2-Oxoglutarate <=> 4-Methyl-2-oxopentanoate + L-Glutamate (R01090, EC 2.6.1.42). Catalysed by branched-chain amino acid aminotransferase: ilvE.
